# Fructose and mannose metabolism - Kocuria rhizophila
KEGG pathway krh00051
Organism: Kocuria rhizophila (Prokaryotes > Bacteria > Actinomycetota > Kocuria)
Genes are placed on KEGG's reference pathway by orthology. The organism may not use every step.
Class: Metabolism > Carbohydrate metabolism

GDP-Man biosynthesis, Fru-6P => GDP-Man (module M01000, complete in this genome)
1. D-Fructose 6-phosphate <=> D-Mannose 6-phosphate. D-Mannose 6-phosphate <=> D-Fructose 6-phosphate (R00772, EC 5.3.1.8). Catalysed by mannose-6-phosphate isomerase: manA (KRH_03300).
2. D-Mannose 6-phosphate <=> D-Mannose 1-phosphate (R01818, EC 5.4.2.8). Catalysed by phosphomannomutase: manB (KRH_03290), KRH_18890.
3. D-Mannose 1-phosphate => GDP-mannose. GTP + D-Mannose 1-phosphate <=> Diphosphate + GDP-mannose (R00885, EC 2.7.7.13). Catalysed by mannose-1-phosphate guanylyltransferase: KRH_17890.

GDP-L-Fuc biosynthesis, GDP-Man => GDP-L-Fuc (module M01016, complete in this genome)
1. GDP-mannose => GDP-4-dehydro-6-deoxy-D-mannose. GDP-mannose <=> GDP-4-dehydro-6-deoxy-D-mannose + H2O (R00888, EC 4.2.1.47). Catalysed by GDPmannose 4,6-dehydratase: gmd (KRH_20460).
2. GDP-4-dehydro-6-deoxy-D-mannose => GDP-L-fucose. GDP-L-fucose + NADP+ <=> GDP-4-dehydro-6-deoxy-D-mannose + NADPH + H+ (R05692, EC 1.1.1.271). Catalysed by GDP-L-fucose synthase: fcl (KRH_20470).

Further reactions
* D-Fructose => D-Fructose 6-phosphate. ATP + D-Fructose <=> ADP + D-Fructose 6-phosphate (R00760, EC 2.7.1.4). Catalysed by fructokinase: KRH_19710.
* D-Fructose 6-phosphate => D-Fructose 1,6-bisphosphate. ATP + D-Fructose 6-phosphate <=> ADP + D-Fructose 1,6-bisphosphate (R00756, EC 2.7.1.11). Catalysed by ATP-dependent phosphofructokinase / diphosphate-dependent phosphofructokinase: KRH_05770.
* D-Fructose 1,6-bisphosphate => D-Fructose 6-phosphate. D-Fructose 1,6-bisphosphate + H2O <=> D-Fructose 6-phosphate + Orthophosphate (R00762, EC 3.1.3.11). Catalysed by fructose-1,6-bisphosphatase II: fbp (KRH_17560).
* D-Fructose 6-phosphate <=> D-Fructose 1,6-bisphosphate. Diphosphate + D-Fructose 6-phosphate <=> Orthophosphate + D-Fructose 1,6-bisphosphate (R00764, EC 2.7.1.90). Catalysed by ATP-dependent phosphofructokinase / diphosphate-dependent phosphofructokinase: KRH_05770.
* D-Fructose 1,6-bisphosphate <=> D-Glyceraldehyde 3-phosphate. D-Fructose 1,6-bisphosphate <=> Glycerone phosphate + D-Glyceraldehyde 3-phosphate (R01068, EC 4.1.2.13). Catalysed by fructose-bisphosphate aldolase, class II: fbaA (KRH_01940).
* D-Glyceraldehyde 3-phosphate <=> Glycerone phosphate (R01015, EC 5.3.1.1). Catalysed by triosephosphate isomerase (TIM): tpiA (KRH_12120).
* D-Fructose 1-phosphate <=> Glycerone phosphate + D-Glyceraldehyde (R02568, EC 4.1.2.13). Catalysed by fructose-bisphosphate aldolase, class II: fbaA.
* D-Fructose 1-phosphate => D-Fructose 1,6-bisphosphate. ATP + D-Fructose 1-phosphate <=> ADP + D-Fructose 1,6-bisphosphate (R13203, EC 2.7.1.56). Catalysed by 1-phosphofructokinase: fruK (KRH_18480), KRH_22190.
* D-Fructose => D-Fructose 1-phosphate. Protein N(pi)-phospho-L-histidine + D-Fructose <=> Protein histidine + D-Fructose 1-phosphate (R03232, EC 2.7.1.202). Catalysed by fructose PTS system EIIA component: KRH_18470.
* D-Allose 6-phosphate <=> D-Allulose 6-phosphate (R09030, EC 5.3.1.6). Catalysed by ribose 5-phosphate isomerase B: rpiB (KRH_11050).

Modules complete in this genome
* GDP-L-Fuc biosynthesis, GDP-Man => GDP-L-Fuc (M01016)
* GDP-Man biosynthesis, Fru-6P => GDP-Man (M01000)
